Organism: Candidatus Methanoliparum sp. LAM-1, genome GCF_020885915.1 (Euryarchaeota); 16 of 23 orthologous groups of one pathway present.

- AroD, 3-dehydroquinate dehydratase (COG0710; EC 4.2.1.10): LPC15_RS00590 (WP_229234773.1, 231 aa)
- AroE, Shikimate 5-dehydrogenase (COG0169; EC 1.1.1.25): LPC15_RS03500 (WP_229233994.1, 266 aa)
- AroK2, Archaeal shikimate kinase (COG1685; EC 2.7.1.71): LPC15_RS01125 (WP_229234870.1, 290 aa)
- AroA, 5-enolpyruvylshikimate-3-phosphate synthase (COG0128; EC 2.5.1.19): LPC15_RS01135 (WP_229234872.1, 431 aa)
- AroC, Chorismate synthase (COG0082; EC 4.2.3.5): LPC15_RS01130 (WP_229234871.1, 362 aa)
- PheA, Chorismate mutase (COG1605; EC 5.4.99.5): LPC15_RS01120 (WP_229234868.1, 99 aa)
- PheA2, Prephenate dehydratase (COG0077; EC 4.2.1.51): LPC15_RS03170 (WP_229235269.1, 293 aa)
- TyrA, Prephenate dehydrogenase (COG0287; EC 1.3.1.12): LPC15_RS03505 (WP_229233995.1, 429 aa)
- TrpE, Anthranilate/para-aminobenzoate synthases component I (COG0147): LPC15_RS05365 (WP_229234344.1, 454 aa)
- PabA, Anthranilate/para-aminobenzoate synthase component II (glutamine amidotransferase) (COG0512): LPC15_RS05370 (WP_229234345.1, 187 aa)
- TrpD, Anthranilate phosphoribosyltransferase glycosyltransferase domain (COG0547; EC 2.4.2.18): LPC15_RS05355 (WP_229234342.1, 336 aa)
- TrpF, Phosphoribosylanthranilate isomerase (COG0135; EC 5.3.1.24): LPC15_RS05360 (WP_229234343.1, 195 aa)
- TrpC, Indole-3-glycerol phosphate synthase (COG0134; EC 4.1.1.48): LPC15_RS05350 (WP_229234341.1, 245 aa)
- TrpA, Tryptophan synthase alpha chain (COG0159; EC 4.2.1.20): LPC15_RS05380 (WP_229234347.1, 264 aa)
- TrpB, Tryptophan synthase beta chain (COG0133; EC 4.2.1.20): LPC15_RS05375 (WP_229234346.1, 392 aa)
- TrpB2, Predicted alternative tryptophan synthase beta-subunit (paralog of TrpB) (COG1350; EC 4.2.1.20): LPC15_RS03645 (WP_229234022.1, 454 aa)
Not found in this genome: AroGA (COG2876), AroG1 (COG0722), AroG2 (COG3200), AroB (COG0337), AroQ (COG0757), AroK (COG0703), AroH (COG4401)

Pathway or system: Aromatic amino acid biosynthesis.
